One subsystem of Path2Models BMID000000141232, a genome-scale metabolic model of Burkholderia vietnamiensis (strain G4 / LMG 22486): 39 reactions and 124 genes.
The model assigns no subsystems; reactions are grouped by the KEGG pathway of their KEGG reaction, so a group may be only a fragment of its pathway. Arrows are two-way because the pipeline did not curate directions.

reaction | equation | compartment | EC | gene rule | PMID
isocitrate hydro-lyase (cis-aconitate-forming) | H2O + cis-aconitate(3-) <-> isocitrate(3-) | intracellular | 4.2.1.3 | Bcep1808_3678 or Bcep1808_4404 or Bcep1808_5672 | -
isocitrate glyoxylate-lyase (succinate-forming) | isocitrate(3-) <-> succinate(2-) + glyoxylate | intracellular | 4.1.3.1 | Bcep1808_1954 or Bcep1808_4997 | -
acetyl-CoA:glyoxylate C-acetyltransferase (thioester-hydrolysing, carboxymethyl-forming) | H2O + acetyl-CoA(4-) + glyoxylate <-> H(+) + CoA + (S)-malate | intracellular | 2.3.3.9, 4.1.3.2 | Bcep1808_1958 or Bcep1808_3817 or Bcep1808_6794 or MetaCyc_GJNA_2008_MONOMER or MetaCyc_GJNA_3898_MONOMER or MetaCyc_GJNA_6883_MONOMER | -
(S)-malate:NAD+ oxidoreductase | H(+) + NADH(2-) + oxaloacetate <-> NAD(+) + (S)-malate | intracellular | 1.1.1.299, 1.1.1.37, 1.1.1.38 | Bcep1808_3766 or Bcep1808_4408 or MetaCyc_GJNA_3847_MONOMER or MetaCyc_GJNA_4490_MONOMER | -
D-Glycerate:NAD+ 2-oxidoreductase | H(+) + NADH(2-) + 3-hydroxypyruvate <-> D-glycerate + NAD(+) | intracellular | 1.1.1.26, 1.1.1.29, 1.1.1.79, 1.1.1.81 | Bcep1808_3047 or Bcep1808_6428 | -
ATP:(R)-glycerate 3-phosphotransferase | H(+) + 3-phospho-D-glycerate + ADP <-> D-glycerate + ATP | intracellular | 2.7.1.31 | Bcep1808_1857 or MetaCyc_GJNA_1906_MONOMER | -
D-Glycerate:NADP+ 2-oxidoreductase | H(+) + 3-hydroxypyruvate + NADPH <-> D-glycerate + NADP(+) | intracellular | 1.1.1.79, 1.1.1.81, 1.1.1.92 | Bcep1808_3047 or Bcep1808_6428 | -
(R)-Glycerate:NAD+ oxidoreductase | H(+) + NADH(2-) + 2-hydroxy-3-oxopropanoate <-> D-glycerate + NAD(+) | intracellular | 1.1.1.-, 1.1.1.60 | Bcep1808_1804 or Bcep1808_1879 | -
(R)-Glycerate:NADP+ oxidoreductase | H(+) + 2-hydroxy-3-oxopropanoate + NADPH <-> D-glycerate + NADP(+) | intracellular | 1.1.1.60 | Bcep1808_1804 or Bcep1808_1879 or MetaCyc_GJNA_1851_MONOMER or MetaCyc_GJNA_1929_MONOMER | -
glycolate:NADP+ oxidoreductase | H(+) + NADPH + glyoxylate <-> glycolate + NADP(+) | intracellular | 1.1.1.26, 1.1.1.79 | Bcep1808_3047 or Bcep1808_6428 or Bcep1808_0693 or Bcep1808_0694 or Bcep1808_0695 | -
Glycolate:oxygen 2-oxidoreductase | hydrogen peroxide + glyoxylate <-> glycolate + dioxygen | intracellular | 1.1.3.-, 1.1.3.15 | Bcep1808_0693 or Bcep1808_0694 or Bcep1808_0695 or Bcep1808_3047 or Bcep1808_6428 | -
2-Phosphoglycolate phosphohydrolase | H2O + 2-phosphonatoglycolate(3-) <-> glycolate + phosphate | intracellular | 3.1.3.18 | Bcep1808_0512 or Bcep1808_0958 or Bcep1808_1032 or Bcep1808_5364 or MetaCyc_GJNA_527_MONOMER or MetaCyc_GJNA_989_MONOMER | -
Glycolate:NAD+ oxidoreductase | H(+) + NADH(2-) + glyoxylate <-> glycolate + NAD(+) | intracellular | 1.1.1.26, 1.1.1.29, 1.1.1.79 | Bcep1808_0693 or Bcep1808_0694 or Bcep1808_0695 or Bcep1808_3047 or Bcep1808_6428 | -
glycolate:acceptor 2-oxidoreductase | AH2 + glyoxylate <-> glycolate + an oxidized electron acceptor | intracellular | 1.1.99.14 | Bcep1808_0693 or Bcep1808_0694 or Bcep1808_0695 or Bcep1808_3047 or Bcep1808_6428 or MetaCyc_GJNA_715_MONOMER | -
Formate:NAD+ oxidoreductase | formate + NAD(+) <-> NADH(2-) + CO(2) | intracellular | 1.2.1.2 | Bcep1808_0951 or Bcep1808_0952 or Bcep1808_0954 or Bcep1808_4486 or Bcep1808_4487 or Bcep1808_4488 or MetaCyc_GJNA_982_MONOMER or MetaCyc_GJNA_981_MONOMER or MetaCyc_GJNA_3839_MONOMER or MetaCyc_GJNA_4569_MONOMER or MetaCyc_GJNA_4570_MONOMER or MetaCyc_GJNA_4571_MONOMER or MetaCyc_GJNA_5187_MONOMER | -
Oxalate carboxy-lyase | H(+) + oxalate(2-) <-> CO(2) + formate | intracellular | 4.1.1.2 | Bcep1808_5109 or MetaCyc_GJNA_5192_MONOMER | -
glyoxylate carboxy-lyase (dimerizing; tartronate-semialdehyde-forming) | H(+) + 2 glyoxylate <-> CO(2) + 2-hydroxy-3-oxopropanoate | intracellular | 4.1.1.47 | Bcep1808_1802 or MetaCyc_GJNA_1849_MONOMER | -
hydroxypyruvate aldose-ketose-isomerase | 3-hydroxypyruvate <-> 2-hydroxy-3-oxopropanoate | intracellular | 5.3.1.22 | Bcep1808_1803 or Bcep1808_3462 or MetaCyc_GJNA_1850_MONOMER or MetaCyc_GJNA_3538_MONOMER | -
glycine synthase | glycine + (6S)-5,6,7,8-tetrahydrofolate + NAD(+) <-> NADH(2-) + CO(2) + NH4(+) + (6R)-5,10-methylenetetrahydrofolate | intracellular | 1.4.4.2, 1.8.1.4, 2.1.2.10 | Bcep1808_0150 or Bcep1808_0151 or MetaCyc_GJNA_152_MONOMER | -
Formate:ferricytochrome-b1 oxidoreductase | H(+) + CO(2) + ferrocytochrome b1 <-> formate + ferricytochrome b1 | intracellular | 1.2.2.1 | MetaCyc_GJNA_982_MONOMER | -
N-Formyl-L-glutamate amidohydrolase | formate + L-glutamate <-> N-formyl-L-glutamate(2-) + H2O | intracellular | 3.5.1.68 | Bcep1808_2241 or MetaCyc_GJNA_2302_MONOMER | -
N-Formyl-L-kynurenine amidohydrolase | H(+) + L-kynurenine zwitterion + formate <-> N-formyl-L-kynurenine zwitterion + H2O | intracellular | 3.5.1.9 | Bcep1808_2699 | -
N,N-Dimethylformamide amidohydrolase | H2O + N,N-dimethylformamide <-> formate + dimethylaminium | intracellular | 3.5.1.56 | Bcep1808_6670 or MetaCyc_GJNA_6759_MONOMER | -
Formamide amidohydrolase | formamide + H2O <-> NH4(+) + formate | intracellular | 3.5.1.49 | Bcep1808_7168 or MetaCyc_GJNA_7258_MONOMER | -
10-Formyltetrahydrofolate amidohydrolase | H2O + 10-formyltetrahydrofolate(2-) <-> H(+) + formate + (6S)-5,6,7,8-tetrahydrofolate | intracellular | 3.5.1.10 | Bcep1808_2886 or Bcep1808_3412 or MetaCyc_GJNA_2958_MONOMER or MetaCyc_GJNA_3488_MONOMER | -
5,10-Methylenetetrahydrofolate:glycine hydroxymethyltransferase | (6R)-5,10-methylenetetrahydrofolate + H2O + glycine <-> L-serine + (6S)-5,6,7,8-tetrahydrofolate | intracellular | 2.1.2.1 | Bcep1808_0738 or Bcep1808_3423 or Bcep1808_3948 or Bcep1808_7032 or Bcep1808_0151 or MetaCyc_GJNA_761_MONOMER or MetaCyc_GJNA_3499_MONOMER or MetaCyc_GJNA_4029_MONOMER or MetaCyc_GJNA_7121_MONOMER | -
L-Serine:glyoxylate aminotransferase | L-serine + glyoxylate <-> glycine + 3-hydroxypyruvate | intracellular | 2.6.1.45 | Bcep1808_0738 or Bcep1808_3423 or Bcep1808_3948 or Bcep1808_7032 | -
L-Glutamate:ammonia ligase (ADP-forming) | H(+) + L-glutamine zwitterion + ADP + phosphate <-> NH4(+) + ATP + L-glutamate | intracellular | 6.3.1.2 | Bcep1808_2228 or Bcep1808_2237 or Bcep1808_3080 or Bcep1808_5375 or Bcep1808_6787 or Bcep1808_3320 or MetaCyc_GJNA_5458_MONOMER or MetaCyc_GJNA_2287_MONOMER or MetaCyc_GJNA_2298_MONOMER or MetaCyc_GJNA_3153_MONOMER or MetaCyc_GJNA_6876_MONOMER | -
meso-tartrate:NAD+ oxidoreductase | H(+) + NADH(2-) + 2-hydroxy-3-oxosuccinate(2-) <-> (2R,3S)-tartrate + NAD(+) | intracellular | 1.1.1.93, 1.3.1.7 | Bcep1808_3784 or MetaCyc_GJNA_3865_MONOMER | -
R06180 | H(+) + NADH(2-) + 2-hydroxy-3-oxosuccinate(2-) <-> NAD(+) + L-tartrate | intracellular | 1.1.1.93 | Bcep1808_3784 or MetaCyc_GJNA_3865_MONOMER | -
hydrogen-peroxide:hydrogen-peroxide oxidoreductase | 2 H2O + dioxygen <-> 2 hydrogen peroxide | intracellular | 1.11.1.21, 1.11.1.6 | Bcep1808_0024 or Bcep1808_5733 or MetaCyc_GJNA_709_MONOMER or MetaCyc_GJNA_5264_MONOMER or MetaCyc_GJNA_5297_MONOMER or MetaCyc_GJNA_5821_MONOMER or MetaCyc_GJNA_5958_MONOMER | -
D-Ribulose 1,5-bisphosphate oxygenase | 2 H(+) + 3-phospho-D-glycerate + 2-phosphonatoglycolate(3-) <-> D-ribulose 1,5-bisphosphate(4-) + dioxygen | intracellular | 4.1.1.-, 4.1.1.39 | Bcep1808_0236 or Bcep1808_4251 or Bcep1808_5490 or Bcep1808_6461 | -
(R)-3-Hydroxybutanoyl-CoA:NADP+ oxidoreductase | H(+) + acetoacetyl-CoA(4-) + NADPH <-> (R)-3-hydroxybutanoyl-CoA(4-) + NADP(+) | intracellular | 1.1.1.36 | Bcep1808_1716 or Bcep1808_2876 or Bcep1808_6164 or Bcep1808_6330 | -
(3R)-3-Hydroxybutanoyl-CoA hydro-lyase | H2O + crotonoyl-CoA(4-) <-> (R)-3-hydroxybutanoyl-CoA(4-) | intracellular | 1.1.1.36, 4.2.1.55 | Bcep1808_4573 | -
4-hydroxy-2-oxoglutarate glyoxylate-lyase (pyruvate-forming) | pyruvate + glyoxylate <-> 4-hydroxy-2-oxoglutarate(2-) | intracellular | 4.1.1.3, 4.1.2.14, 4.1.3.16 | Bcep1808_0629 | -
citrate hydro-lyase (cis-aconitate-forming) | H2O + cis-aconitate(3-) <-> citrate | intracellular | 4.2.1.3, 4.2.1.4 | Bcep1808_3678 or Bcep1808_4404 or Bcep1808_5672 or MetaCyc_GJNA_3759_MONOMER or MetaCyc_GJNA_4486_MONOMER or MetaCyc_GJNA_5760_MONOMER | -
acetyl-CoA:oxaloacetate C-acetyltransferase (thioester-hydrolysing) | H2O + acetyl-CoA(4-) + oxaloacetate <-> H(+) + CoA + citrate | intracellular | 2.3.3.1, 2.3.3.3, 4.1.3.7 | Bcep1808_2610 or Bcep1808_4415 or Bcep1808_4407 or Bcep1808_5394 or MetaCyc_GJNA_2681_MONOMER or MetaCyc_GJNA_4497_MONOMER | -
Acetyl-CoA:acetyl-CoA C-acetyltransferase | CoA + acetoacetyl-CoA(4-) <-> 2 acetyl-CoA(4-) | intracellular | 2.3.1.16, 2.3.1.9 | Bcep1808_0519 or Bcep1808_1717 or Bcep1808_1836 or Bcep1808_2877 or Bcep1808_3594 or Bcep1808_4015 or Bcep1808_5507 or Bcep1808_5644 | -
(R)-Methylmalonyl-CoA CoA-carbonylmutase | succinyl-CoA(5-) <-> (R)-methylmalonyl-CoA(5-) | intracellular | 5.4.99.2 | Bcep1808_6060 | -

Subsystem: Glyoxylate and dicarboxylate metabolism